Organism: Utricularia gibba
Source: MapMan bin assignment (PLAZA 5.0)

Genes assigned to this bin (1):
- unitig_749.g13761

MapMan bin: External stimuli response > light > UV-B light > regulatory protein (RUP)
Identifier: 26.1.3.3
Parent bin: External stimuli response > light > UV-B light
